Aminobenzoate degradation - Limihaloglobus sulfuriphilus
KEGG pathway pbas00627
Organism: Limihaloglobus sulfuriphilus (Prokaryotes > Bacteria > Planctomycetota > Limihaloglobus)
Projected from a reference pathway through KEGG orthologs, so not all of it need apply to this organism.
Only part of this genome's gene assignments is listed here.
Class: Metabolism > Xenobiotics biodegradation and metabolism

Reactions
Benzoyl phosphate => Benzoate. Benzoyl phosphate + H2O <=> Benzoate + Orthophosphate (R01421, EC 3.6.1.7). Catalysed by acylphosphatase: acyP (SMSP2_00370).
